One subsystem of 595468.4 (emmamglass/ProbioticsAndWomensHealth), a genome-scale metabolic model of Gleimia hominis: 6 reactions and 9 genes.
The model file names no subsystems; reactions are grouped by the subsystem or pathway that their identifiers have in BiGG, VMH, KEGG or MetaCyc, so a group may be only a fragment of its pathway.
The model names genes by KEGG entries, such as erm:EYR00_04730. These are probably homologs, not this organism's own genes.

- 5-Amino-6--5-phosphoribitylaminouracil + H2O => 4--1-D-Ribitylamino-5-aminouracil + Phosphate in the cytosol. 5-amino-6-(5-phosphoribitylamino)uracil phosphatase (EC 3.1.3.-, 3.1.3.104), encoded by erm:EYR00_04730 or pdis:D8B20_04970 or vil:CFK37_10160 or blin:BLSMQ_3443.
- 2 6-7-Dimethyl-8--1-D-ribityllumazine + H+ => Riboflavin + 4--1-D-Ribitylamino-5-aminouracil in the cytosol. 6,7-Dimethyl-8-(1-D-ribityl)lumazine:6,7-dimethyl-8-(1-D-ribityl) (EC 2.5.1.9), encoded by oek:FFI11_013750.
- Riboflavin + ATP <=> FMN + ADP in the cytosol. ATP:riboflavin 5'-phosphotransferase (EC 2.7.1.26), encoded by soo:FBF35_06790 or pac:PPA0064 or sbr:SY1_23010.
- ATP + FMN => FAD + PPi in the cytosol. ATP:FMN adenylyltransferase (EC 2.7.7.2), encoded by soo:FBF35_06790 or sbr:SY1_23010.
- H2O + FMN => Phosphate + H+ + Riboflavin in the cytosol. Fmn Hydrolase (EC 3.1.3.-, 3.1.3.102, 3.1.3.2), encoded by erm:EYR00_04730 or pac:PPA0064 or pdis:D8B20_04970.
- 3 H2O + GTP => 2,5-Diamino-6-(5'-phosphoribosylamino)-4-pyrimidineone + PPi + Formate + 3 H+ in the cytosol. GTP 7,8-8,9-dihydrolase (diphosphate-forming) (EC 3.5.4.25), encoded by arn:CGK93_10245.

Subsystem: Riboflavin metabolism